A KEGG organism pathway
Organism: Thermaerobacter marianensis (Prokaryotes > Bacteria > Clostridia > Thermaerobacter)
Derived from the reference map by orthology, which does not show that the pathway is active here.

[Genes]
Tmar_0886: aspartate racemase [K01779; EC 5.1.1.13]

The pathway described above: Nonribosomal peptide structures - Thermaerobacter marianensis
KEGG pathway tmr01054
Class: Metabolism > Metabolism of terpenoids and polyketides
